Integrated stress response (ISR) signaling pathway - Polymorphospora rubra
KEGG pathway pry04156
Organism: Polymorphospora rubra (Prokaryotes > Bacteria > Actinomycetota > Polymorphospora)
Genes are placed on KEGG's reference pathway by orthology. The organism may not use every step.
Class: Cellular Processes > Cell growth and death

## Genes
* Prubr_24690: molecular chaperone HtpG [K04079]
* Prubr_40820: molecular chaperone HtpG [K04079]
* htpG (Prubr_56510): chaperone protein HtpG [K04079]
* Prubr_t00040: tRNA-Met [K14230]
* Prubr_t00150: tRNA-Met [K14230]
* Prubr_t00420: tRNA-Met [K14230]
* dnaK (Prubr_23870): chaperone protein DnaK [K04043]
* Prubr_26660: hypothetical protein [K04043]
* Prubr_36310: hypothetical protein [K04043]
* Prubr_60930: hypothetical protein [K04043]
* groL1 (Prubr_15180): 60 kDa chaperonin 1 [K04077; EC 5.6.1.7]
* groL2 (Prubr_30990): 60 kDa chaperonin 2 [K04077; EC 5.6.1.7]
